Isoprenoid biosynthesis in Spirochaeta africana DSM 8902

Genome GCF_000242595.2 (Spirochaetota); 8 of 18 orthologous groups present.

- GpsA, Glycerol-3-phosphate dehydrogenase (COG0240; EC 1.1.1.94): SPIAF_RS01685 (WP_014454437.1, 353 aa)
  (1) sn-glycerol 3-phosphate + NAD(+) = dihydroxyacetone phosphate + NADH + H(+). (2) sn-glycerol 3-phosphate + NADP(+) = dihydroxyacetone phosphate + NADPH + H(+)
- PksG, 3-hydroxy-3-methylglutaryl CoA synthase (COG3425; EC 2.3.3.10): SPIAF_RS01900 (WP_014454480.1, 426 aa)
  acetoacetyl-CoA + acetyl-CoA + H2O = (3S)-3-hydroxy-3-methylglutaryl-CoA + CoA + H(+)
- HMG1, Hydroxymethylglutaryl-CoA reductase (COG1257; EC 1.1.1.34): SPIAF_RS01890 (WP_014454478.1, 441 aa)
  (R)-mevalonate + 2 NADP(+) + CoA = (3S)-3-hydroxy-3-methylglutaryl-CoA + 2 NADPH + 2 H(+)
- ERG12, Mevalonate kinase (COG1577; EC 2.7.1.36): SPIAF_RS01875 (WP_014454475.1, 337 aa)
  (R)-mevalonate + ATP = (R)-5-phosphomevalonate + ADP + H(+)
- ERG8, Phosphomevalonate kinase (COG3890; EC 2.7.4.2): SPIAF_RS01880 (WP_014454476.1, 363 aa)
  (R)-5-phosphomevalonate + ATP = (R)-5-diphosphomevalonate + ADP
- MVD1, Mevalonate pyrophosphate decarboxylase (COG3407; EC 4.1.1.33): SPIAF_RS01885 (WP_014454477.1, 328 aa)
  (R)-5-diphosphomevalonate + ATP = isopentenyl diphosphate + ADP + CO2 + phosphate
- LldD, Isopentenyl-diphosphate delta-isomerase (COG1304; EC 5.3.3.2): SPIAF_RS01895 (WP_014454479.1, 368 aa)
  isopentenyl diphosphate = dimethylallyl diphosphate
- IspA, Geranylgeranyl pyrophosphate synthase (COG0142; EC 2.5.1.10): SPIAF_RS00410 (WP_014454188.1, 362 aa), SPIAF_RS08200 (WP_014455701.1, 359 aa)
  isopentenyl diphosphate + (2E)-geranyl diphosphate = (2E,6E)-farnesyl diphosphate + diphosphate
Not found in this genome: GlpA (COG0578), DAK1 (COG2376), GldA (COG0371), Idi (COG1443), Dxr (COG0743), IspD (COG1211), IspE (COG1947), IspF (COG0245), IspG (COG0821), IspH (COG0761)
